L-proline biosynthesis in Rubrivivax rivuli

Class: Amino-acid biosynthesis. Proteins placed by automatic annotation (unreviewed entries).

Sub-pathway: L-glutamate 5-semialdehyde from L-glutamate
Step 1 of 2: glutamate 5-kinase (EC 2.7.2.11). Genes: proB (EOE66_20570, A0A437R9D3)
  L-glutamate + ATP = L-glutamyl 5-phosphate + ADP [RHEA:14877]
Step 2 of 2: glutamate-5-semialdehyde dehydrogenase (EC 1.2.1.41). Genes: proA (EOE66_00240, A0A437RQI6)
  L-glutamate 5-semialdehyde + phosphate + NADP(+) = L-glutamyl 5-phosphate + NADPH + H(+) [RHEA:19541]

Sub-pathway: L-proline from L-glutamate 5-semialdehyde
Step 1 of 1: pyrroline-5-carboxylate reductase (EC 1.5.1.2). Genes: proC (EOE66_02745, A0A437RS18)
  L-proline + NADP(+) = (S)-1-pyrroline-5-carboxylate + NADPH + 2 H(+) [RHEA:14109]
  L-proline + NAD(+) = (S)-1-pyrroline-5-carboxylate + NADH + 2 H(+) [RHEA:14105]
